A KEGG organism pathway
Organism: Tympanuchus pallidicinctus (lesser prairie-chicken) (Eukaryotes > Animals > Birds > Galliformes)
Projected from a reference pathway through KEGG orthologs, so not all of it need apply to this organism.

## Reactions
* D-Glucose => D-Glucose 6-phosphate. ATP + D-Glucose <=> ADP + D-Glucose 6-phosphate (R00299, EC 2.7.1.1, 2.7.1.2). Catalysed by hexokinase: 128076272, HK1 (128078104), HK3 (128081670); glucokinase: GCK (128090214).

Name of this pathway: Neomycin, kanamycin and gentamicin biosynthesis - Tympanuchus pallidicinctus (lesser prairie-chicken)
KEGG pathway tpai00524
Class: Metabolism > Biosynthesis of other secondary metabolites
